Aromatic Compounds Degradation, B Ketoadipate pathway in Sphingobacterium wenxiniae DSM 22789
Subsystem of EMBL GEMs Sphingobacterium wenxiniae DSM 22789, a genome-scale metabolic model of Sphingobacterium wenxiniae DSM 22789. It holds 4 reactions and 3 genes.
The model file names no subsystems; reactions are grouped by the subsystem or pathway that their identifiers have in BiGG, VMH, KEGG or MetaCyc, so a group may be only a fragment of its pathway.

1. Catechol 1,2-dioxygenase;, EC 1.13.11.1
   O2 + Catechol → 2 H+ + Cis,cis-Muconate  (cytosol)
   Genes: WP_093364769.1

2. Muconate cycloisomerase, EC 5.5.1.1
   H+ + Cis,cis-Muconate ⇌ Mucolactone  (cytosol)
   Genes: WP_093365968.1

3. Mucolactone isomerase, EC 5.3.3.4
   Mucolactone ⇌ 5-Oxo-4,5-dihydrofuran-2-acetate  (cytosol)

4. 3-oxoadipate enol-lactone hydrolase, EC 3.1.1.24
   H2O + 5-Oxo-4,5-dihydrofuran-2-acetate → H+ + 3-Oxoadipate  (cytosol)
   Genes: WP_093363410.1

Genes: WP_093364769.1, WP_093365968.1, WP_093363410.1